Organism: Carica papaya
Source: MapMan bin assignment (PLAZA 5.0)

Genes assigned to this bin (1):
- Cpa.g.sc1878.1

MapMan bin: RNA biosynthesis > RNA polymerase II-dependent transcription > transcription co-activation > MEDIATOR complex > regulatory kinase module > component CDK8
Identifier: 15.3.4.4.4.3
Parent bin: RNA biosynthesis > RNA polymerase II-dependent transcription > transcription co-activation > MEDIATOR complex > regulatory kinase module
